# Olfactory transduction - Myotis daubentonii (Daubenton's bat)
KEGG pathway mdt04740
Organism: Myotis daubentonii (Daubenton's bat) (Eukaryotes > Animals > Mammals > Chiroptera)
The steps and any description are KEGG's general ones. This genome's genes are matched to them by orthology.
Class: Organismal Systems > Sensory system

Within the compact cilia of the olfactory receptor neurons (ORNs) a cascade of enzymatic activity transduces the binding of an odorant molecule to a receptor into an electrical signal that can be transmitted to the brain. Odorant molecules bind to a receptor protein (R) coupled to an olfactory specific Gs-protein (G) and activate a type III adenylyl cyclase (AC), increasing intracellular cAMP levels. cAMP targets an olfactory-specific cyclic-nucleotide gated ion channel (CNG), allowing cations, particularly Na and Ca, to flow down their electrochemical gradients into the cell, depolarizing the ORN. Furthermore, the Ca entering the cell is able to activate a Ca-activated Cl channel, which would allow Cl to flow out of the cell, thus further increasing the depolarization. Elevated intracellular Ca causes adaptation by at least two different molecular steps: inhibition of the activity of adenylyl cyclase via CAMKII-dependent phosphorylation and down-regulation of the affinity of the CNG channel to cAMP.

Interactions and regulation (reference wiring, genes placed by orthology)
* GNAL group (GNAL, GNB1, GNG7, GNG13) activates ADCY3.
* ADCY3 activates 3',5'-Cyclic AMP.
* 3',5'-Cyclic AMP activates CNGA2/CNGA4/CNGB1.
* Calcium cation activates ANO2.
* Calcium cation activates NCALD by binding.
* NCALD activates GUCY2D/132241662 [GUCY2D_E].
* GUCY2D/132241662 [GUCY2D_E] activates 3',5'-Cyclic GMP.
* 3',5'-Cyclic GMP activates PRKG1/PRKG2 and CNGA3.
* 3',5'-Cyclic AMP activates PRKACB/PRKACA.
* RGS2/132230415 [RGS2] inhibits ADCY3.
* 3',5'-Cyclic GMP activates PDE2A.
* Calcium cation activates CALM2 group (CALM2, CALML5, CALM3, CALM1, CALML6, CALML4, 132211419 [CALM], 132215294 [CALM], 132231104 [CALM]) by binding.
* CALM2 group inhibits CNGA2/CNGA4/CNGB1.
* CALM2 group activates CAMK2B group (CAMK2B, CAMK2G, CAMK2D, CAMK2A) and PDE1B/PDE1A/PDE1C.
* CAMK2B group inhibits ADCY3 by phosphorylation.

Genes
* GRK3 (132222116): beta-adrenergic-receptor kinase [K00910; EC 2.7.11.15]
* GRK2 (132241342): beta-adrenergic-receptor kinase [K00910; EC 2.7.11.15]
* 132211419: calmodulin [K02183]
* CALM2 (132213391): calmodulin-2 [K02183]
* CALML5 (132215288): calmodulin-like protein 5 [K02183]
* 132215294: calmodulin [K02183]
* CALM3 (132216698): calmodulin-3 [K02183]
* CALM1 (132230575): calmodulin-1 [K02183]
* 132231104: calmodulin [K02183]
* CALML6 (132231779): calmodulin-like protein 6 [K02183]
* CALML4 (132235203): calmodulin-like protein 4 isoform X1 [K02183]
* PRKACB (132230901): cAMP-dependent protein kinase catalytic subunit beta isoform X1 [K04345; EC 2.7.11.11]
* PRKACA (132234959): cAMP-dependent protein kinase catalytic subunit alpha [K04345; EC 2.7.11.11]
* ARRB2 (132218117): beta-arrestin-2 [K04439]
* ARRB1 (132240789): beta-arrestin-1 isoform X1 [K04439]
* CAMK2B (132211241): calcium/calmodulin-dependent protein kinase (CaM kinase) II [K04515; EC 2.7.11.17]
* CAMK2G (132214811): calcium/calmodulin-dependent protein kinase (CaM kinase) II [K04515; EC 2.7.11.17]
* CAMK2D (132234551): calcium/calmodulin-dependent protein kinase (CaM kinase) II [K04515; EC 2.7.11.17]
* CAMK2A (132235849): calcium/calmodulin-dependent protein kinase (CaM kinase) II [K04515; EC 2.7.11.17]
* GNB1 (132231780): guanine nucleotide-binding protein G(I)/G(S)/G(T) subunit beta-1 [K04536]
* GNG7 (132235228): guanine nucleotide-binding protein G(I)/G(S)/G(O) subunit gamma-7 [K04543]
* GNG13 (132232875): guanine nucleotide-binding protein G(I)/G(S)/G(O) subunit gamma-13 [K04547]
* GNAL (132239795): guanine nucleotide-binding protein G(olf) subunit alpha [K04633]
* CNGA2 (132225293): cyclic nucleotide gated channel alpha 2 [K04949]
* CNGA3 (132213036): cyclic nucleotide gated channel alpha 3 [K04950]
* CNGA4 (132242181): cyclic nucleotide gated channel alpha 4 [K04951]
* CNGB1 (132216284): cyclic nucleotide gated channel beta 1 [K04952]
* SLC8A1 (132213437): solute carrier family 8 (sodium/calcium exchanger) [K05849]
* SLC8A2 (132216664): solute carrier family 8 (sodium/calcium exchanger) [K05849]
* SLC8A3 (132232577): solute carrier family 8 (sodium/calcium exchanger) [K05849]
* PRKG1 (132214958): cGMP-dependent protein kinase 1 isoform X1 [K07376; EC 2.7.11.12]
* ADCY3 (132213586): adenylate cyclase type 3 isoform X1 [K08043; EC 4.6.1.1]
* GUCY2D (132218043): guanylate cyclase 2D/E [K12321; EC 4.6.1.2]
* 132241662: guanylate cyclase 2D/E [K12321; EC 4.6.1.2]
* SLC24A4 (132230457): solute carrier family 24 (sodium/potassium/calcium exchanger), member 4 [K13752]
* PDE1B (132227709): calcium/calmodulin-dependent 3',5'-cyclic nucleotide phosphodiesterase [K13755; EC 3.1.4.17]
* PDE1A (132238460): calcium/calmodulin-dependent 3',5'-cyclic nucleotide phosphodiesterase [K13755; EC 3.1.4.17]
* PDE1C (132243103): calcium/calmodulin-dependent 3',5'-cyclic nucleotide phosphodiesterase [K13755; EC 3.1.4.17]
* RGS2 (132222364): regulator of G-protein signaling 2 [K18154]
* 132230415: regulator of G-protein signaling 2 [K18154]
* PDE2A (132240833): cGMP-dependent 3',5'-cyclic phosphodiesterase [K18283; EC 3.1.4.17]
* PRKG2 (132217308): cGMP-dependent protein kinase 2 isoform X1 [K19477; EC 2.7.11.12]
* ANO2 (132227173): anoctamin-2 [K19497]
* NCALD (132219648): neurocalcin delta [K19695]
